Organism: Roseateles chitinivorans. Proteins placed by automatic annotation (unreviewed entries).

Sub-pathway: protein N(6)-(lipoyl)lysine from octanoyl-[acyl-carrier-protein]
Step 1 of 2: lipoyl(octanoyl) transferase (EC 2.3.1.181). Genes: lipB (CS062_16495, A0A2G9C8T8)
  octanoyl-[ACP] + L-lysyl-[protein] = N(6)-octanoyl-L-lysyl-[protein] + holo-[ACP] + H(+) [RHEA:17665]
Step 2 of 2: lipoyl synthase (EC 2.8.1.8). Genes: lipA (CS062_16490, A0A2G9C6J6)
  [[Fe-S] cluster scaffold protein carrying a second [4Fe-4S](2+) cluster] + N(6)-octanoyl-L-lysyl-[protein] + 2 oxidized [2Fe-2S]-[ferredoxin] + 2 S-adenosyl-L-methionine + 4 H(+) = [[Fe-S] cluster scaffold protein] + N(6)-[(R)-dihydrolipoyl]-L-lysyl-[protein] + 4 Fe(3+) + 2 hydrogen sulfide + 2 5'-deoxyadenosine + 2 L-methionine + 2 reduced [2Fe-2S]-[ferredoxin] [RHEA:16585]

Pathway: protein lipoylation via endogenous pathway (protein modification) in Roseateles chitinivorans.
